EMBL GEMs Streptomyces canus DSM 40275: Inorganic Ion Transport and Metabolism
Organism: Streptomyces canus DSM 40275
32 reactions and 23 genes.
The model file names no subsystems; reactions are grouped by the subsystem or pathway that their identifiers have in BiGG, VMH, KEGG or MetaCyc, so a group may be only a fragment of its pathway.

reaction | equation | compartment | EC | gene rule | PMID
ASR: Arsenate reductase | Arsenate + 2 Reduced glutathione → Arsenite + Oxidized glutathione + H2O | cytosol | 1.20.4.1 | WP_062038897.1 | -
CLt3_2pp: Chloride transport out via proton antiport (2:1) (periplasm) | H+ [cytosol] + 2 Chloride [periplasm] → 2 Chloride [cytosol] + H+ [periplasm] | several | - | - | -
COBALT2abcpp: Cobalt (Co+2) ABC transporter (periplasm) | ATP [cytosol] + Co2+ [cytosol] + H2O [cytosol] → ADP [cytosol] + H+ [cytosol] + Phosphate [cytosol] + Co2+ [periplasm] | several | - | WP_062036794.1 | -
COBALT2t3pp: Cobalt (Co+2) transport out via proton antiport (periplasm) | Co2+ [cytosol] + H+ [periplasm] → H+ [cytosol] + Co2+ [periplasm] | several | - | WP_062048078.1 or WP_079162790.1 | -
CU1Opp: Cuprous Oxidase (Cu+1) | 4 Cu+ + 4 H+ + O2 → 4 Cu2+ + 2 H2O | periplasm | 1.16.3 | WP_079162961.1 | -
ENTERGLCT1: Glycosyl transferase | Enterochelin + UDPglucose → H+ + UDP + Enterobactin monoglycosylated | cytosol | - | - | -
ENTERGLCT2: Glycosyl transferase | UDPglucose + Enterobactin monoglycosylated → H+ + UDP + Salmochelin-S4 | cytosol | - | - | -
FDMO: FMNH2-dependent monooxygenase | Reduced FMN + Isethionic acid + O2 → FMN + Glycolaldehyde + H+ + H2O + Sulfite | cytosol | 1.14.14.5 | WP_062048444.1 | -
FDMO2: FMNH2-dependent monooxygenase (methanesulfonate) | Reduced FMN + Methanesulfonate + O2 → Formaldehyde + FMN + H+ + H2O + Sulfite | cytosol | 1.14.14.5 | WP_062048444.1 | -
FDMO3: FMNH2-dependent monooxygenase (ethanesulfonate) | Ethanesulfonate + Reduced FMN + O2 → Acetaldehyde + FMN + H+ + H2O + Sulfite | cytosol | - | WP_062048444.1 | -
FDMO4: FMNH2-dependent monooxygenase (butanesulfonate) | Butanesulfonate + Reduced FMN + O2 → Butanal + FMN + H+ + H2O + Sulfite | cytosol | 1.14.14.5 | WP_062048444.1 | -
FDMO6: FMNH2-dependent monooxygenase (sulfoacetate) | Reduced FMN + O2 + Sulfoacetate → FMN + Glyoxylate + H+ + H2O + Sulfite | cytosol | - | WP_062048444.1 | -
FE2abcpp: Iron (II) transport via ABC system (periplasm) | ATP [cytosol] + H2O [cytosol] + Fe2+ [periplasm] → ADP [cytosol] + Fe2+ [cytosol] + H+ [cytosol] + Phosphate [cytosol] | several | - | WP_062035911.1 or WP_062042788.1 | -
FE2t2pp: Iron (II) transport in via proton symport (periplasm) | Fe2+ [periplasm] + H+ [periplasm] → Fe2+ [cytosol] + H+ [cytosol] | several | - | WP_079163152.1 | -
FEENTERtex: Enterochelin transport (secretion periplasm) | Enterochelin [periplasm] + H+ [periplasm] → H+ [cytosol] + Enterochelin [extracellular space] | several | - | WP_062051864.1 | -
FEROpp: Ferroxidase | 4 Fe2+ + 4 H+ + O2 → 4 Fe3+ + 2 H2O | periplasm | 1.16.3.1 | WP_079162961.1 | -
MG2uabcpp: Magnesium (Mg+2) ABC transporter (ubtake, periplasm) | ATP [cytosol] + H2O [cytosol] + Magnesium [periplasm] → ADP [cytosol] + H+ [cytosol] + Magnesium [cytosol] + Phosphate [cytosol] | several | 3.6.3.2 | WP_062049418.1 | -
MN2t3pp: Manganese (Mn+2) transport out via proton antiport (periplasm) | Mn2+ [cytosol] + H+ [periplasm] → H+ [cytosol] + Mn2+ [periplasm] | several | - | WP_062048078.1 or WP_079162790.1 | -
NAt3_2pp: Sodium proton antiporter (H:NA is 2) (periplasm) | Sodium [cytosol] + 2 H+ [periplasm] → 2 H+ [cytosol] + Sodium [periplasm] | several | - | WP_062049161.1 | -
NAt3pp: Sodium transport out via proton antiport (cytoplasm to periplasm) | Sodium [cytosol] + H+ [periplasm] → H+ [cytosol] + Sodium [periplasm] | several | - | WP_062037396.1 or WP_062044265.1 or WP_062048762.1 or WP_079162719.1 | -
NH4tpp: Ammonia reversible transport (periplasm) | Ammonium [periplasm] ⇌ Ammonium [cytosol] | several | - | none (spontaneous) | -
O2tpp: O2 transport via diffusion (periplasm) | O2 [periplasm] ⇌ O2 [cytosol] | several | - | none (spontaneous) | -
PIt2rpp: Phosphate reversible transport via symport (periplasm) | H+ [periplasm] + Phosphate [periplasm] ⇌ H+ [cytosol] + Phosphate [cytosol] | several | - | WP_062051868.1 | -
SALCHS4tex: Salmochelin S4 transport secretion periplasm | H+ [periplasm] + Salmochelin-S4 [periplasm] → H+ [cytosol] + Salmochelin-S4 [extracellular space] | several | - | - | -
SO4t2pp: Sulfate transport in via proton symport (periplasm to cytoplasm) | H+ [periplasm] + Sulfate [periplasm] → H+ [cytosol] + Sulfate [cytosol] | several | - | - | -
ZN2t3pp: Zinc (Zn+2) transport out via proton antiport (periplasm) | Zinc [cytosol] + H+ [periplasm] → H+ [cytosol] + Zinc [periplasm] | several | - | WP_062048078.1 or WP_079162790.1 | -
CD2t3pp: Cadmium (Cd+2) transport out via proton antiport (periplasm) | Cadmium [cytosol] + H+ [periplasm] → H+ [cytosol] + Cadmium [periplasm] | several | - | WP_062048078.1 or WP_079162790.1 | -
CD2tpp: Cadmium (+2) transport in via permease (no H+) | Cadmium [periplasm] → Cadmium [cytosol] | several | - | - | -
Kt2pp: Potassium transport in via proton symport (periplasm) | H+ [periplasm] + Potassium [periplasm] → H+ [cytosol] + Potassium [cytosol] | several | - | WP_062036013.1 or WP_079162814.1 | -
Kt3pp: Potassium transport out via proton antiport (periplasm) | Potassium [cytosol] + H+ [periplasm] → H+ [cytosol] + Potassium [periplasm] | several | - | WP_062049235.1 or WP_079162719.1 | -
NI2t3pp: Nickle (Ni+2) transport out via proton antiport (periplasm) | Nickel [cytosol] + H+ [periplasm] → H+ [cytosol] + Nickel [periplasm] | several | - | WP_062048078.1 or WP_079162790.1 | -
NI2uabcpp: Nickel transport via ABC system (uptake, periplasm) | ATP [cytosol] + H2O [cytosol] + Nickel [periplasm] → ADP [cytosol] + H+ [cytosol] + Nickel [cytosol] + Phosphate [cytosol] | several | 3.6.3.24 | WP_062049418.1 or (WP_062044189.1 and WP_062044192.1 and WP_062044195.1) | -